Organism: Vibrio aquaticus. Proteins placed by automatic annotation (unreviewed entries).

Sub-pathway: agmatine from L-arginine
Step 1 of 1: arginine decarboxylase (EC 4.1.1.19). Genes: speA (EJ063_04075, A0A3S0V4X6)
  L-arginine + H(+) = agmatine + CO2 [RHEA:17641]

Pathway: agmatine biosynthesis (amine and polyamine biosynthesis) in Vibrio aquaticus.
